L-alanine degradation via dehydrogenase pathway in Amycolatopsis suaedae

Class: Amino-acid degradation. Proteins placed by automatic annotation (unreviewed entries).

Sub-pathway: NH(3) and pyruvate from L-alanine
Step 1 of 1: alanine dehydrogenase (EC 1.4.1.1). Genes: ald (EWH70_26945, A0A4Q7J087)
  L-alanine + NAD(+) + H2O = pyruvate + NH4(+) + NADH + H(+) [RHEA:18405]
